Organism: Panicum hallii
Source: MapMan bin assignment (PLAZA 5.0)

Genes assigned to this bin (1):
- Pahal.7G196700

MapMan bin: Cell cycle organisation > mitosis and meiosis > sister chromatid separation > spindle assembly checkpoint machinery > checkpoint protein (MAD2)
Identifier: 13.3.4.5.4
Parent bin: Cell cycle organisation > mitosis and meiosis > sister chromatid separation > spindle assembly checkpoint machinery
